AGORA2 Neisseria sicca VK64: Pentose phosphate pathway
Organism: Neisseria sicca VK64
17 reactions and 14 genes.
Reactions are grouped by the subsystem they have in other AGORA2 strains.

1. Deoxyribokinase, EC 2.7.1.15
   ATP + 2-deoxy-D-ribose → 2-deoxy-D-ribose 5-phosphate(2-) + ADP + proton  (cytoplasm)
   Genes: HMPREF1051_RS08710

2. Sedoheptulose 1,7-bisphosphate D-glyceraldehyde-3-phosphate-lyase, EC 4.1.2.13
   Sedoheptulose 1,7-bisphosphate ⇌ Dihydroxyacetone phosphate + D-Erythrose 4-phosphate  (cytoplasm)
   Genes: HMPREF1051_RS03250

3. Transaldolase, EC 2.2.1.2
   Glyceraldehyde 3-phosphate + Sedoheptulose 7-phosphate ⇌ D-Erythrose 4-phosphate + D-Fructose 6-phosphate  (cytoplasm)
   Genes: HMPREF1051_RS06530

4. Transketolase, EC 2.2.1.1
   D-Erythrose 4-phosphate + D-xylulose 5-phosphate(2-) ⇌ D-Fructose 6-phosphate + Glyceraldehyde 3-phosphate  (cytoplasm)
   Genes: HMPREF1051_RS08550

5. 2-dehydro-3-deoxy-D-gluconate-6-phosphate, EC 4.1.2.14
   2-Dehydro-3-deoxy-D-gluconate 6-phosphate ⇌ Glyceraldehyde 3-phosphate + Pyruvate  (cytoplasm)
   Genes: HMPREF1051_RS10835 and HMPREF1051_RS10835

6. Transketolase, EC 2.2.1.1
   alpha-D-Ribose 5-phosphate + D-xylulose 5-phosphate(2-) ⇌ Glyceraldehyde 3-phosphate + Sedoheptulose 7-phosphate  (cytoplasm)
   Genes: HMPREF1051_RS08550

7. beta-D-Glucose-6-phosphateNADP+ 1-oxoreductase, EC 1.1.1.49
   beta-D-glucose 6-phosphate + Nicotinamide adenine dinucleotide phosphate ⇌ 6-phospho-D-glucono-1,5-lactone + proton + Nicotinamide adenine dinucleotide phosphate - reduced  (cytoplasm)
   Genes: HMPREF1051_RS10825

8. Glucose 6-Phosphate Dehydrogenase, EC 1.1.1.363, 1.1.1.49
   D-Glucose 6-phosphate + Nicotinamide adenine dinucleotide phosphate ⇌ 6-phospho-D-glucono-1,5-lactone + proton + Nicotinamide adenine dinucleotide phosphate - reduced  (cytoplasm)
   Genes: HMPREF1051_RS10825

9. 6-Phosphogluconolactonase, EC 3.1.1.31
   6-phospho-D-glucono-1,5-lactone + Water → 6-Phospho-D-gluconate + proton  (cytoplasm)
   Genes: HMPREF1051_RS10820

10. 6-phosphogluconate dehydratase, EC 4.2.1.12
   6-Phospho-D-gluconate → 2-Dehydro-3-deoxy-D-gluconate 6-phosphate + Water  (cytoplasm)
   Genes: HMPREF1051_RS10830

11. Phosphogluconate Dehydrogenase, EC 1.1.1.351, 1.1.1.44
   6-Phospho-D-gluconate + Nicotinamide adenine dinucleotide phosphate → Carbon dioxide + Nicotinamide adenine dinucleotide phosphate - reduced + D-ribulose 5-phosphate(2-)  (cytoplasm)
   Genes: HMPREF1051_RS07110

12. Ribulose 5-Phosphate 3-Epimerase, EC 5.1.3.1
   D-ribulose 5-phosphate(2-) ⇌ D-xylulose 5-phosphate(2-)  (cytoplasm)
   Genes: HMPREF1051_RS09705

13. Ribose-5-Phosphate Isomerase, EC 5.3.1.6
   alpha-D-Ribose 5-phosphate ⇌ D-ribulose 5-phosphate(2-)  (cytoplasm)
   Genes: HMPREF1051_RS09860 or HMPREF1051_RS00600

14. phosphogluconate dehydrogenase, NAD-dependent
   6-Phospho-D-gluconate + Nicotinamide adenine dinucleotide → Carbon dioxide + Nicotinamide adenine dinucleotide - reduced + D-ribulose 5-phosphate(2-)  (cytoplasm)
   Genes: HMPREF1051_RS07110

15. gluconokinase, EC 2.7.1.12
   ATP + D-gluconate → 6-Phospho-D-gluconate + ADP + proton  (cytoplasm)
   Genes: HMPREF1051_RS01575

16. Ribokinase, EC 2.7.1.15
   ATP + D-ribose → ADP + proton + alpha-D-Ribose 5-phosphate  (cytoplasm)
   Genes: HMPREF1051_RS08710

17. Phosphoribosylpyrophosphate Synthetase, EC 2.7.6.1
   ATP + alpha-D-Ribose 5-phosphate ⇌ AMP + proton + 5-Phospho-alpha-D-ribose 1-diphosphate  (cytoplasm)
   Genes: HMPREF1051_RS00620

Genes: HMPREF1051_RS08710, HMPREF1051_RS10835, HMPREF1051_RS10830, HMPREF1051_RS03250, HMPREF1051_RS10825, HMPREF1051_RS07110, HMPREF1051_RS01575, HMPREF1051_RS10820, HMPREF1051_RS00620, HMPREF1051_RS09705, HMPREF1051_RS09860, HMPREF1051_RS00600, HMPREF1051_RS06530, HMPREF1051_RS08550